Organism: Sphingobium subterraneum. Proteins placed by automatic annotation (unreviewed entries).

Sub-pathway: phenylpyruvate from prephenate
Step 1 of 1: prephenate dehydratase (EC 4.2.1.51). Genes: FHS92_003136 (A0A841JA48)
  prephenate + H(+) = 3-phenylpyruvate + CO2 + H2O [RHEA:21648]

Pathway: L-phenylalanine biosynthesis (amino-acid biosynthesis) in Sphingobium subterraneum.
